Carbohydrate-active enzymes of one genome, by CAZy family (locus or protein name [GenBank protein]).
Glycoside Hydrolases (GH) in 21 proteins; GlycosylTransferases (GT) in 21 proteins; Polysaccharide Lyases (PL) in 2 proteins; Carbohydrate Esterases (CE) in 2 proteins; Carbohydrate-Binding Modules (CBM) in 7 proteins

GH3 (1): C8235_04290 [AVT12184.1]
GH5+CBM2 (1): C8235_09970 [AVT13167.1]
GH13 (1): C8235_10350 (TreS) [AVT13236.1]
GH15 (1): C8235_14375 [AVT14717.1]
GH18 (1): C8235_10990 [AVT13352.1]
GH19 (1): C8235_01200 [AVT11645.1]
GH23 (3): C8235_14335 [AVT13943.1]; C8235_05015 [AVT12317.1]; C8235_12305 [AVT13581.1]
GH23+CBM50 (1): C8235_08530 [AVT12917.1]
GH24 (1): C8235_11885 [AVT13505.1]
GH37 (1): C8235_09860 (TreF) [AVT13151.1]
GH43+CBM42 (1): C8235_09670 [AVT13116.1]
GH73 (1): C8235_15585 (FlgJ) [AVT14173.1]
GH98+CBM35 (1): C8235_14950 [AVT14051.1]
GH103 (2): C8235_09665 (MltB) [AVT13115.1]; C8235_06975 [AVT14609.1]
GH166+CE21 (1): C8235_03465 [AVT12040.1]
GH186 (1): C8235_00880 [AVT11588.1]
GHnc (1): C8235_03950 [AVT12118.1]
GT2 (6): C8235_02795 [AVT11928.1]; C8235_00625 [AVT14485.1]; C8235_13855 [AVT13855.1]; C8235_04755 [AVT12271.1]; C8235_14005 (fragment) [AVT13882.1]; C8235_05030 (fragment) [AVT14571.1]
GT2+GT2 (1): C8235_15480 [AVT14153.1]
GT2+GTnc (1): C8235_14010 [AVT13883.1]
GT4 (3): C8235_03400 [AVT12031.1]; C8235_04325 (fragment) [AVT12189.1]; C8235_04340 [AVT12192.1]
GT4+GT2 (1): C8235_03405 [AVT12032.1]
GT4+GT4+GT4 (1): C8235_03385 [AVT12028.1]
GT20 (1): C8235_14380 (OtsA) [AVT13951.1]
GT28 (1): C8235_02555 (MurG) [AVT11883.1]
GT30 (1): C8235_08295 [AVT14628.1]
GT51 (1): C8235_02645 (MtgA) [AVT11900.1]
GT119 (2): C8235_02550 (FtsW) [AVT11882.1]; C8235_02675 [AVT11906.1]
PL1 (1): C8235_10935 [AVT13341.1]
PL3 (1): C8235_03010 [AVT11966.1]
CE11 (1): C8235_02585 [AVT11889.1]
CBM48+GH13 (1): C8235_10340 [AVT13235.1]
CBM50 (2): C8235_05275 [AVT12358.1]; C8235_14145 [AVT13909.1]

This is Acidovorax avenae subsp. avenae Sa2.